Hopanoid biosynthesis in Gloeothece citriformis PCC 7424

Class: Secondary metabolite biosynthesis. Proteins placed by automatic annotation (unreviewed entries).

Other members. Genes: PCC7424_3320 (B7KE21)
